Organism: Fusarium kuroshium. Proteins placed by automatic annotation (unreviewed entries).

Sub-pathway: L-valine from pyruvate
Step 1 of 4: acetolactate synthase (EC 2.2.1.6). Genes: CDV36_010604 (A0A3M2RWU8), CDV36_004743 (A0A3M2SDF5)
  2 pyruvate + H(+) = (2S)-2-acetolactate + CO2 [RHEA:25249]
Step 2 of 4: ketol-acid reductoisomerase (NADP(+)) (EC 1.1.1.86); ketol-acid reductoisomerase [NAD(P)(+)] (EC 1.1.1.383). Genes: CDV36_015178 (A0A3M2RDI3)
  (2R)-2,3-dihydroxy-3-methylbutanoate + NADP(+) = (2S)-2-acetolactate + NADPH + H(+) [RHEA:22068]
  (2R,3R)-2,3-dihydroxy-3-methylpentanoate + NADP(+) = (S)-2-ethyl-2-hydroxy-3-oxobutanoate + NADPH + H(+) [RHEA:13493]
Step 3 of 4: dihydroxy-acid dehydratase (EC 4.2.1.9). Genes: CDV36_009022 (A0A3M2S1A1)
  (2R)-2,3-dihydroxy-3-methylbutanoate = 3-methyl-2-oxobutanoate + H2O [RHEA:24809]
  (2R,3R)-2,3-dihydroxy-3-methylpentanoate = (S)-3-methyl-2-oxopentanoate + H2O [RHEA:27694]
Step 3 of 4: dihydroxy-acid dehydratase (EC 4.2.1.9). Genes: CDV36_012822 (A0A3M2RQK5)
  (2R,3R)-2,3-dihydroxy-3-methylpentanoate = (S)-3-methyl-2-oxopentanoate + H2O [RHEA:27694]
  (2R)-2,3-dihydroxy-3-methylbutanoate = 3-methyl-2-oxobutanoate + H2O [RHEA:24809]

Not placed at a step:
Other members. Genes: CDV36_010152 (A0A3M2RY45)

Pathway: L-valine biosynthesis (amino-acid biosynthesis) in Fusarium kuroshium.
